Pathway: C5-Branched dibasic acid metabolism - Planococcus rifietoensis
KEGG pathway prt00660
Organism: Planococcus rifietoensis (Prokaryotes > Bacteria > Bacilli > Planococcus)
The steps and any description are KEGG's general ones. This genome's genes are matched to them by orthology.
Class: Metabolism > Carbohydrate metabolism

Isoleucine biosynthesis, pyruvate => 2-oxobutanoate (module M00535, partly present):
(1) Pyruvate => (R)-2-Methylmalate. Reaction R07399. No gene is listed for this step.
(2) (R)-2-Methylmalate <=> 2-Methylmaleate. (R)-2-Methylmalate <=> 2-Methylmaleate + H2O (R03896, EC 4.2.1.35). Catalysed by 3-isopropylmalate/(R)-2-methylmalate dehydratase large subunit: AUC31_09660, AUC31_11130; 3-isopropylmalate/(R)-2-methylmalate dehydratase small subunit: AUC31_09655, AUC31_11135.
(3) 2-Methylmaleate <=> D-erythro-3-Methylmalate. 2-Methylmaleate + H2O <=> D-erythro-3-Methylmalate (R03898, EC 4.2.1.35). Catalysed by 3-isopropylmalate/(R)-2-methylmalate dehydratase large subunit: AUC31_09660, AUC31_11130; 3-isopropylmalate/(R)-2-methylmalate dehydratase small subunit: AUC31_09655, AUC31_11135.
(4) D-erythro-3-Methylmalate <=> 2-Oxobutanoate. 2-Oxobutanoate + CO2 + NADH + H+ <=> D-erythro-3-Methylmalate + NAD+ (R00994, EC 1.1.1.85). Catalysed by 3-isopropylmalate dehydrogenase: AUC31_09665.

Further reactions:
* Pyruvate => (S)-2-Acetolactate. (S)-2-Acetolactate + CO2 <=> 2 Pyruvate (R00226, EC 2.2.1.6). Catalysed by acetolactate synthase I/II/III large subunit: AUC31_09685; acetolactate synthase I/III small subunit: AUC31_09680.
* Itaconate <=> Itaconyl-CoA. ATP + Itaconate + CoA <=> ADP + Orthophosphate + Itaconyl-CoA (R02404, EC 6.2.1.5). Catalysed by succinyl-CoA synthetase alpha subunit: AUC31_17330; succinyl-CoA synthetase beta subunit: sucC (AUC31_17325).
